Aromatic Compound degradation in Streptococcus porci DSM 23759
Subsystem of EMBL GEMs Streptococcus porci DSM 23759, a genome-scale metabolic model of Streptococcus porci DSM 23759. It holds 4 reactions and 1 gene.
The model file names no subsystems; reactions are grouped by the subsystem or pathway that their identifiers have in BiGG, VMH, KEGG or MetaCyc, so a group may be only a fragment of its pathway.

reaction | equation | compartment | EC | gene rule | PMID
BSCT: Benzoylsuccinyl-CoA thiolase | CoA + 4 H+ + O-Succinylbenzoyl-CoA <-> Succinyl-CoA + Benzoyl-CoA | cytosol | - | - | -
BZDH: Benzaldehyde dehydrogenase | H2O + NAD+ + Benzaldehyde -> 2 H+ + NADH + Benzoate | cytosol | 1.2.1.29 | WP_027973321.1 | -
BCOALIG: Benzoate CoA ligase | ATP + CoA + 4 H+ + Benzoate -> AMP + Diphosphate + Benzoyl-CoA | cytosol | 6.2.1.25 | - | -
VNDH_2: VNDH 2 | H2O + NAD+ + 4-Hydroxybenzaldehyde -> 4-Hydroxybenzoate + 2 H+ + NADH | cytosol | 1.2.1.64 | WP_027973321.1 | -